Carbapenem biosynthesis - Kitasatospora setae
KEGG pathway ksk00332
Organism: Kitasatospora setae (Prokaryotes > Bacteria > Actinomycetota > Kitasatospora)
Derived from the reference map by orthology, which does not show that the pathway is active here.
Class: Metabolism > Biosynthesis of other secondary metabolites

Carbapenems are broad-spectrum beta-lactam antibiotics, which are often considered as the antibiotics of last resort. A naturally occurring carbapenem, thienamycin, was first discovered in Streptomyces cattleya. This diagram shows how a simple carbapenem, carbapenem-3-carboxylate, is synthesized from malonyl-CoA and pyrroline-5-carboxylate. For structurally complex carbapenems, such as thienamycin, olivanic acid, epi-thienamycin and carbapenems of the OA-6129 group, uncertainty remains about the mechanism and timing for the inversion of the C-5 carbapenam bridgehead, the desaturation of the C-2/C-3 bond and the attachment of the C-2 and C-6 side chains.

Reactions:
  L-Glutamate => L-Glutamyl 5-phosphate. ATP + L-Glutamate <=> ADP + L-Glutamyl 5-phosphate (R00239, EC 2.7.2.11). Catalysed by glutamate 5-kinase: proB (KSE_26030).
  L-Glutamyl 5-phosphate => L-Glutamate 5-semialdehyde. L-Glutamate 5-semialdehyde + Orthophosphate + NADP+ <=> L-Glutamyl 5-phosphate + NADPH + H+ (R03313, EC 1.2.1.41). Catalysed by glutamate-5-semialdehyde dehydrogenase: proA (KSE_26010).
